Lipid metabolism > glycerolipid biosynthesis > cardiolipin > cardiolipin synthase
Setaria italica, MapMan bin assignment (PLAZA 5.0)

Identifier: 5.2.8.1
Parent bin: Lipid metabolism > glycerolipid biosynthesis > cardiolipin

Genes assigned to this bin (1):
- Seita.5G345600
